Negative regulation of FGFR4 signaling

Organism: Mus musculus
Source: Reactome R-MMU-5654733

Inferred computationally, by protein orthology, from the curated human pathway; names of forms and residue numbers follow that pathway's proteins.

Part of: Signaling by FGFR4
Contains the pathways:
- Spry regulation of FGF signaling

References, PMID: 12815057, 11997436, 20940169, 18452557

Steps, following the curated links (steps without a link are placed after those that make their inputs):

1. p-CBL:GRB2 binds p-FRS2:activated FGFR4
Equation: Activated FGFR4:p-FRS2:p-PTPN11 [plasma membrane] + p-Y371-CBL:GRB2 [cytosol] -> Activated FGFR4:p-FRS2:p-PPTN11:p-CBL:GRB2 [plasma membrane]
Where:
  Activated FGFR4:p-FRS2:p-PTPN11 = complex of p-Y542,Y580-PTPN11 (Ptpn11), Activated FGFR4:p-FRS2
  p-Y542,Y580-PTPN11 (Ptpn11): with O4'-phospho-L-tyrosine at 542, O4'-phospho-L-tyrosine at 580
  Activated FGFR4:p-FRS2 = complex of phospho-Frs2(1-508) {O4'-phospho-L-tyrosine at 436, O4'-phospho-L-tyrosine at 196, O4'-phospho-L-tyrosine at 306, O4'-phospho-L-tyrosine at 349, O4'-phospho-L-tyrosine at 392, O4'-phospho-L-tyrosine at 471}, Activated FGFR4
  Activated FGFR4 = any of Activated FGFR4 homodimer, Activated FGFR4 bound to FGF19:BetaKlotho
  Activated FGFR4 homodimer = complex of 2 FGFR4-binding FGFs, HS, 2 p-5Y-FGFR4 (Fgfr4)
  FGFR4-binding FGFs = any of FGF1, FGF2(143-288) (Fgf2), FGF4, FGF6, FGF8-1, Fgf9, FGF16, FGF17-1, FGF18, Fgf15, FGF20, GalNAc-T178-FGF23(25-251)
  GalNAc-T178-FGF23(25-251): with O-(N-acetylamino)galactosyl-L-threonine at 178
  HS = heparan sulfate
  p-5Y-FGFR4 (Fgfr4): with O4'-phospho-L-tyrosine at 643, O4'-phospho-L-tyrosine at 642, O4'-phospho-L-tyrosine at 719, O4'-phospho-L-tyrosine at 754, O4'-phospho-L-tyrosine at 764
  Activated FGFR4 bound to FGF19:BetaKlotho = complex of 2 KLB, 2 Fgf15, 2 p-5Y-FGFR4 (Fgfr4)
  p-Y371-CBL:GRB2 = complex of GRB2-1, p-Y371-CBL (Cbl)
  p-Y371-CBL (Cbl): with O4'-phospho-L-tyrosine at 371
  Activated FGFR4:p-FRS2:p-PPTN11:p-CBL:GRB2 = complex of Activated FGFR4:p-FRS2:p-PTPN11, p-Y371-CBL:GRB2
References, PMID: 11997436
Follows, from another pathway: Activated FGFR4 phosphorylates PPTN11 (in FRS-mediated FGFR4 signaling)
Followed by: step 2

2. CBL ubiquitinates FRS2 and FGFR4
Equation: Activated FGFR4:p-FRS2:p-PPTN11:p-CBL:GRB2 [plasma membrane] + ubiquitin [cytosol] -> Ub-Activated FGFR4 complex:Ub-p-FRS2 [plasma membrane]
Catalysed by: Activated FGFR4:p-FRS2:p-PPTN11:p-CBL:GRB2 [plasma membrane], ubiquitin protein ligase activity (EC 2.3.2.-)
Where:
  ubiquitin = any of Ubiquitin (Uba52), Ubiquitin (Ubb 1), Ubiquitin (Pps27a) (Rps27a), Rps27a(77-152), Ubiquitin (Ubc 1), Ubiquitin (Ubc 2), Ubiquitin (Ubc 3), Ubiquitin related 1 (Ubc r1), Ubiquitin (Ubc 4), Ubiquitin (Ubc 5), Ubiquitin (Ubc 6), Ubiquitin (Ubc 7), Ubiquitin (Ubc 8)
  Ub-Activated FGFR4 complex:Ub-p-FRS2 = complex of Activated FGFR4:p-FRS2:p-PPTN11:p-CBL:GRB2, ubiquitin
References, PMID: 12815057, 11997436

3. Activated ERK1/2 threonine-phosphorylates FGFR4-associated FRS2
Equation: Activated FGFR4:FRS2 [plasma membrane] + 8 ATP [cytosol] -> 8 ADP [cytosol] + Activated FGFR4:p-8T-FRS2 [plasma membrane]
Catalysed by: p-ERK dimer [cytosol], MAP kinase activity (EC 2.7.11.24)
Where:
  Activated FGFR4:FRS2 = complex of FRS2, Activated FGFR4
  Activated FGFR4:p-8T-FRS2 = complex of phospho-Frs2(2-508) {O-phospho-L-threonine at 132, O-phospho-L-threonine at 135, O-phospho-L-threonine at 138, O-phospho-L-threonine at 376, O-phospho-L-threonine at 452, O-phospho-L-threonine at 455, O-phospho-L-threonine at 458, O-phospho-L-threonine at 463}, Activated FGFR4
  p-ERK dimer = any of p-T202, Y204 MAPK3 dimer, p-T185,Y187 MAPK1 dimer
  p-T202, Y204 MAPK3 dimer = complex of 2 p-T202,Y204-MAPK3 (Mapk3)
  p-T202,Y204-MAPK3 (Mapk3): with O-phospho-L-threonine at 202, O4'-phospho-L-tyrosine at 204
  p-T185,Y187 MAPK1 dimer = complex of 2 p-T185,Y187-MAPK1 (Mapk1)
  p-T185,Y187-MAPK1 (Mapk1): with O-phospho-L-threonine at 185, O4'-phospho-L-tyrosine at 187
References, PMID: 12419216, 12974390, 19652666, 18452557
Follows, from another pathway: p-T,Y MAPKs dimerize (in Frs2-mediated activation)

Participating genes (sub-pathways included) (31): Braf, Cbl, Fgf1, Fgf15, Fgf16, Fgf17, Fgf18, Fgf2, Fgf20, Fgf23, Fgf4, Fgf6, Fgf8, Fgf9, Fgfr4, Frs2, Grb2, Klb, Mapk1, Mapk3, Mknk1, Ppp2ca, Ppp2cb, Ppp2r1a, Ptpn11, Rps27a, Spry2, Src, Uba52, Ubb, Ubc